Lipid A-core biosynthesis

Organism: Escherichia coli Nissle 1917
Source: ECOL316435-WGSCyc 22.0 (computationally predicted pathway/genome database)

Identifier: LIPA-CORESYN-PWY
Pathway class: Fatty Acid and Lipid Biosynthesis
Part of: superpathway of lipopolysaccharide biosynthesis
Linked pathways: Kdo2-lipid A -> (KDO)2-lipid A biosynthesis I
Evidence: computational

Reaction steps:
1. 2 H+ + Kdo2-lipid A + ADP-L-glycero-β-D-manno-heptose => heptosyl-Kdo2-lipid A + ADP (EC 2.4; RXN0-5118)
   enzyme: Lipopolysaccharide heptosyltransferase I, encoded by GNBM-2214
2. heptosyl-Kdo2-lipid A + ADP-L-glycero-β-D-manno-heptose => H+ + (heptosyl)2-Kdo2-lipid A + ADP (EC 2; RXN0-5061)
   no enzyme is linked to this step in the database
3. UDP-D-glucose + (heptosyl)2-Kdo2-lipid A => H+ + glucosyl-(heptosyl)2-Kdo2-lipid A + UDP (EC 2.4.1; RXN0-5120)
   no enzyme is linked to this step in the database
4. glucosyl-(heptosyl)2-Kdo2-lipid A + ATP => H+ + glucosyl-(heptosyl)2-Kdo2-lipid A-phosphate + ADP (EC 2.7.1; RXN0-5121)
   no enzyme is linked to this step in the database
5. glucosyl-(heptosyl)2-Kdo2-lipid A-phosphate + ADP-L-glycero-β-D-manno-heptose => H+ + glucosyl-(heptosyl)3-Kdo2-lipid A-phosphate + ADP (EC 2.4; RXN0-5122)
   no enzyme is linked to this step in the database
6. glucosyl-(heptosyl)3-Kdo2-lipid A-phosphate + ATP => H+ + glucosyl-(heptosyl)3-Kdo2-lipid A-bisphosphate + ADP (EC 2.7.1; RXN0-5123)
   no enzyme is linked to this step in the database
7. UDP-α-D-galactose + glucosyl-(heptosyl)3-Kdo2-lipid A-bisphosphate => H+ + galactosyl-glucosyl-(heptosyl)3-Kdo2-lipid A-bisphosphate + UDP (EC 2.4.1.44; RXN0-5124)
   no enzyme is linked to this step in the database
8. UDP-D-glucose + galactosyl-glucosyl-(heptosyl)3-Kdo2-lipid A-bisphosphate => H+ + galactosyl-(glucosyl)2-(heptosyl)3-Kdo2-lipid A-bisphosphate + UDP (EC 2.4.1.73; RXN0-5125)
   no enzyme is linked to this step in the database
9. UDP-D-glucose + galactosyl-(glucosyl)2-(heptosyl)3-Kdo2-lipid A-bisphosphate => H+ + galactosyl-(glucosyl)3-(heptosyl)3-Kdo2-lipid A-bisphosphate + UDP (EC 2.4.1.58; RXN0-5126)
   enzyme: UDP-glucose:(glucosyl)lipopolysaccharide alpha-1,2-glucosyltransferase, encoded by GNBM-2219
10. galactosyl-(glucosyl)3-(heptosyl)3-Kdo2-lipid A-bisphosphate + ADP-L-glycero-β-D-manno-heptose => H+ + lipid A-core + ADP (EC 2.4; RXN0-5127)
   no enzyme is linked to this step in the database

Genes (2): GNBM-2214, GNBM-2219
